One subsystem of Path2Models BMID000000140938, a genome-scale metabolic model of Paramecium tetraurelia strain d4-2: 1 reaction and 4 genes.
The model assigns no subsystems; reactions are grouped by the KEGG pathway of their KEGG reaction, so a group may be only a fragment of its pathway. Arrows are two-way because the pipeline did not curate directions.

1. L-tyrosine:2-oxoglutarate aminotransferase, EC 2.6.1.1, 2.6.1.5, 2.6.1.57, 2.6.1.9
   2-oxoglutarate + L-tyrosine zwitterion ⇌ 3-(4-hydroxyphenyl)pyruvate + L-glutamate  (intracellular)
   Genes: GSPATT00003669001 or GSPATT00011187001 or GSPATT00023219001 or GSPATT00023966001
   KEGG R00734

Genes: GSPATT00003669001, GSPATT00011187001, GSPATT00023219001, GSPATT00023966001

Subsystem: Novobiocin biosynthesis